One subsystem of Pfreii (Penicillium-GEMs), a genome-scale metabolic model of Penicillium freii: 26 reactions and 23 genes.
The model file names no subsystems; reactions are grouped by the subsystem or pathway that their identifiers have in BiGG, VMH, KEGG or MetaCyc, so a group may be only a fragment of its pathway.

reaction | equation | compartment | EC | gene rule | PMID
no name ENZRXN-16865 | 2-oxoglutarate + L-phenylalanine (PHE_CCO-CYTOSOL) <=> L-glutamate (GLT_CCO-CYTOSOL) + 2-oxo-3-phenylpropanoate | several | - | KUM64123.1 | -
no name ENZRXN66-3827 | 7,8-dihydropteroate + L-glutamate (GLT_CCO-CYTOSOL) + ATP (ATP_CCO-CYTOSOL) => 7,8-dihydrofolate monoglutamate + H+ (PROTON_CCO-CYTOSOL) + phosphate (Pi_CCO-CYTOSOL) + ADP (ADP_CCO-CYTOSOL) | several | - | KUM66743.1 | -
no name SHIKIMATE-5-DEHYDROGENASE-ENZRXN | H+ (PROTON_CCO-CYTOSOL) + 3-dehydroshikimate + NADPH => shikimate + NADP+ | several | - | KUM55898.1 or KUM56401.1 or KUM63072.1 | -
no name SHIKIMATE-KINASEII-ENZRXN | shikimate + ATP (ATP_CCO-CYTOSOL) => shikimate 3-phosphate + ADP (ADP_CCO-CYTOSOL) + H+ (PROTON_CCO-CYTOSOL) | several | - | KUM55898.1 or KUM56401.1 | -
no name ENZRXN-3684 | 1-(o-carboxyphenylamino)-1'-deoxyribulose 5'-phosphate + H+ (PROTON_CCO-CYTOSOL) => (1S,2R)-1-C-(indol-3-yl)glycerol 3-phosphate + CO2 + H2O | several | - | KUM65623.1 | -
no name PREPHENATEDEHYDRAT-ENZRXN | H+ (PROTON_CCO-CYTOSOL) + prephenate => H2O + 2-oxo-3-phenylpropanoate + CO2 | several | - | KUM62816.1 | -
no name ENZRXN3O-5 | phosphoenolpyruvate + shikimate 3-phosphate => 5-enolpyruvoyl-shikimate 3-phosphate + phosphate (Pi_CCO-CYTOSOL) | several | - | KUM55898.1 or KUM56401.1 | -
no name ENZRXN-1481 | 5-enolpyruvoyl-shikimate 3-phosphate => chorismate + phosphate (Pi_CCO-CYTOSOL) | several | - | KUM56441.1 | -
no name PABASYN-ENZRXN | chorismate + L-glutamine (GLN_CCO-CYTOSOL) => 4-amino-4-deoxychorismate + L-glutamate (GLT_CCO-CYTOSOL) | several | - | KUM59754.1 and KUM65623.1 | -
no name ENZRXN-9063 | 4-amino-4-deoxychorismate => H+ (PROTON_CCO-CYTOSOL) + pyruvate + 4-aminobenzoate | several | - | KUM59754.1 | -
no name ENZRXN-22994 | (7,8-dihydropterin-6-yl)methyl diphosphate + 4-aminobenzoate => 7,8-dihydropteroate + diphosphate | several | - | KUM59508.1 | -
no name ENZRXN-16919 | L-tyrosine (TYR_CCO-CYTOSOL) + 2-oxoglutarate <=> 4-hydroxyphenylpyruvate + L-glutamate (GLT_CCO-CYTOSOL) | several | - | KUM66319.1 | -
no name ANTHRANSYN-ENZRXN | chorismate + L-glutamine (GLN_CCO-CYTOSOL) => pyruvate + anthranilate + H+ (PROTON_CCO-CYTOSOL) + L-glutamate (GLT_CCO-CYTOSOL) | several | - | KUM65623.1 and (KUM59754.1 or KUM55804.1) | -
no name ENZRXN0-6543 | 5-phospho-alpha-D-ribose 1-diphosphate + anthranilate => diphosphate + N-(5-phosphoribosyl)-anthranilate | several | - | KUM60203.1 | -
no name ENZRXN-2621 | N-(5-phosphoribosyl)-anthranilate => 1-(o-carboxyphenylamino)-1'-deoxyribulose 5'-phosphate | several | - | KUM65623.1 | -
no name ENZRXN-8221 | chorismate => prephenate | several | - | KUM60852.1 | -
no name ENZRXN-21870 | prephenate + NAD+ => 4-hydroxyphenylpyruvate + NADH + CO2 | several | - | KUM60114.1 | -
no name ENZRXN-1401 | phosphoenolpyruvate + D-erythrose 4-phosphate + H2O => phosphate (Pi_CCO-CYTOSOL) + 3-deoxy-D-arabino-heptulosonate 7-phosphate | several | - | KUM55876.1 or KUM61193.1 or KUM62584.1 | -
no name ENZRXN-1441 | 3-deoxy-D-arabino-heptulosonate 7-phosphate => phosphate (Pi_CCO-CYTOSOL) + 3-dehydroquinate | several | - | KUM55898.1 or KUM56401.1 | -
no name ENZRXN-17386 | 3-dehydroquinate => 3-dehydroshikimate + H2O | several | - | KUM55898.1 or KUM56401.1 or KUM66731.1 | -
no name ENZRXN-8945 | 7,8-dihydroneopterin => glycolaldehyde + 6-(hydroxymethyl)-7,8-dihydropterin | several | - | KUM59508.1 | -
no name ENZRXN-22993 | ATP (ATP_CCO-CYTOSOL) + 6-(hydroxymethyl)-7,8-dihydropterin => H+ (PROTON_CCO-CYTOSOL) + (7,8-dihydropterin-6-yl)methyl diphosphate + AMP | several | - | KUM59508.1 | -
no name ENZRXN-12792 | isopentenyl diphosphate <=> dimethylallyl diphosphate | several | - | KUM59738.1 | -
no name ENZRXN-12472 | isopentenyl diphosphate + dimethylallyl diphosphate => geranyl diphosphate + diphosphate | several | - | KUM58713.1 | -
no name ENZRXN-24208 | isopentenyl diphosphate + geranyl diphosphate => diphosphate + (2E,6E)-farnesyl diphosphate | several | - | KUM62822.1 | -
no name GTP-CYCLOHYDRO-I-ENZRXN | GTP + H2O => formate + 7,8-dihydroneopterin 3'-triphosphate + H+ (PROTON_CCO-CYTOSOL) | several | - | KUM57008.1 | -

Genes: KUM59754.1, KUM65623.1, KUM66743.1, KUM58713.1, KUM55898.1, KUM56401.1, KUM63072.1, KUM64123.1, KUM55876.1, KUM61193.1, KUM62584.1, KUM59508.1, KUM62822.1, KUM66731.1, KUM55804.1, KUM59738.1, KUM60114.1, KUM66319.1, KUM60203.1, KUM57008.1, KUM62816.1, KUM56441.1, KUM60852.1

Subsystem: superpathway of chorismate metabolism